SHC-related events triggered by IGF1R

Organism: Drosophila melanogaster
Source: Reactome R-DME-2428933

Inferred computationally, by protein orthology, from the curated human pathway; names of forms and residue numbers follow that pathway's proteins.

References, PMID: 20975071, 17598937, 20098959, 18927274, 22649417

Parent pathway: IGF1R signaling cascade

Steps:

Reaction 1: GRB2-1:SOS1 binds p-3Y-SHC1
Reaction: GRB2-1:SOS1 + phospho-Shc(1-583) {O4'-phospho-L-tyrosine at 427, O4'-phospho-L-tyrosine at 349, O4'-phospho-L-tyrosine at 350} -> GRB2-1:SOS1:p-3Y-SHC1
Location: cytosol
Where:
  GRB2-1:SOS1 = complex of drk(1-217), Sos
  GRB2-1:SOS1:p-3Y-SHC1 = complex of GRB2-1:SOS1, phospho-Shc(1-583) {O4'-phospho-L-tyrosine at 427, O4'-phospho-L-tyrosine at 349, O4'-phospho-L-tyrosine at 350}
References, PMID: 8810325
Follows, from another pathway: GRB2-1 binds SOS1 (in GRB2 events in EGFR signaling)

Genes (3): Shc, Sos, drk